Organism: Drosophila persimilis. Proteins placed by automatic annotation (unreviewed entries).

Sub-pathway: FMN from riboflavin (ATP route)
Step 1 of 1: riboflavin kinase (EC 2.7.1.26). Genes: Dper\GL12140 (Dper_GL12140, B4GMY4)
  riboflavin + ATP = FMN + ADP + H(+) [RHEA:14357]

Pathway: FMN biosynthesis (cofactor biosynthesis) in Drosophila persimilis.
